Organism: Anaerosacchariphilus polymeriproducens. Proteins placed by automatic annotation (unreviewed entries).

Sub-pathway: (R)-pantoate from 3-methyl-2-oxobutanoate
Step 1 of 2: 3-methyl-2-oxobutanoate hydroxymethyltransferase (EC 2.1.2.11). Genes: panB (DWV06_02255, A0A371AZB3)
  (6R)-5,10-methylene-5,6,7,8-tetrahydrofolate + 3-methyl-2-oxobutanoate + H2O = 2-dehydropantoate + (6S)-5,6,7,8-tetrahydrofolate [RHEA:11824]

Sub-pathway: beta-alanine from L-aspartate
Step 1 of 1: aspartate 1-decarboxylase (EC 4.1.1.11). Genes: panD (DWV06_02245, A0A371AYZ3)
  L-aspartate + H(+) = beta-alanine + CO2 [RHEA:19497]

Sub-pathway: (R)-pantothenate from (R)-pantoate and beta-alanine
Step 1 of 1: pantoate--beta-alanine ligase (AMP-forming) (EC 6.3.2.1). Genes: panC (DWV06_02250, A0A371AZ46)
  (R)-pantoate + beta-alanine + ATP = (R)-pantothenate + AMP + diphosphate + H(+) [RHEA:10912]

Pathway: (R)-pantothenate biosynthesis (cofactor biosynthesis) in Anaerosacchariphilus polymeriproducens.
